One subsystem of EMBL GEMs Trichococcus pasteurii DSM 2381, a genome-scale metabolic model of Trichococcus pasteurii DSM 2381: 4 reactions and 4 genes.
The model file names no subsystems; reactions are grouped by the subsystem or pathway that their identifiers have in BiGG, VMH, KEGG or MetaCyc, so a group may be only a fragment of its pathway.

1. Biotin synthase, EC 2.8.1.6
   Dethiobiotin + 2 Sulfur -> Biotin + H+ + Hydrogen sulfide  (cytosol)
   Genes: WP_086943625.1

2. Uroporphyrinogen methyltransferase, EC 2.1.1.107
   2 S-Adenosyl-L-methionine + Uroporphyrinogen III -> 2 S-Adenosyl-L-homocysteine + 2 H+ + Dihydrosirohydrochlorin  (cytosol)
   Genes: WP_086941394.1

3. Sirohydrochlorin dehydrogenase  NAD, EC 1.3.1.76
   NAD+ + Dihydrosirohydrochlorin -> H+ + NADH + Sirohydrochlorin  (cytosol)
   Genes: WP_086941391.1

4. Sirohydrochlorin ferrochetalase, EC 4.99.1.4
   Fe2+ + Sirohydrochlorin -> 2 H+ + Siroheme  (cytosol)
   Genes: WP_086941390.1

Subsystem: Coenzymes and prosthetic groups